Organism: Paraflavitalea soli. Proteins placed by automatic annotation (unreviewed entries).

Sub-pathway: thiamine diphosphate from thiamine phosphate
Step 1 of 1: thiamine-phosphate kinase (EC 2.7.4.16). Genes: thiL (D3H65_23080, A0A3B7MTX1)
  thiamine phosphate + ATP = thiamine diphosphate + ADP [RHEA:15913]

Pathway: thiamine diphosphate biosynthesis (cofactor biosynthesis) in Paraflavitalea soli.
